Organism: Pseudomonas reinekei. Proteins placed by automatic annotation (unreviewed entries).

Sub-pathway: FAD from FMN
Step 1 of 1: FAD synthase (EC 2.7.7.2); riboflavin kinase (EC 2.7.1.26). Genes: BVK86_21775 (A0A1H0R9T6)
  FMN + ATP + H(+) = FAD + diphosphate [RHEA:17237]
  riboflavin + ATP = FMN + ADP + H(+) [RHEA:14357]

Pathway: FAD biosynthesis (cofactor biosynthesis) in Pseudomonas reinekei.
